EMBL GEMs Balneatrix alpica DSM 16621: Glycerophospholipid metabolism
Organism: Balneatrix alpica DSM 16621
130 reactions and 14 genes.
The model file names no subsystems; reactions are grouped by the subsystem or pathway that their identifiers have in BiGG, VMH, KEGG or MetaCyc, so a group may be only a fragment of its pathway.

- Dodecanoyl-ACP (n-C12:0ACP) + H+ + Phosphate → Acyl carrier protein + Dodecanoly-phosphate (n-C12:0) in the cytosol. Acyl-(acyl carrier protein):phosphate acyltransferase (C12:0), encoded by WP_027313265.1 and WP_081414429.1.
- Dodecanoly-phosphate (n-C12:0) + Glycerol 3-phosphate → 1-dodecanoyl-sn-glycerol 3-phosphate + H+ + Phosphate in the cytosol. Acyl-phosphate:glycerol-3-phosphate acyltransferase (C12:0), encoded by WP_035461922.1.
- 1-dodecanoyl-sn-glycerol 3-phosphate + Dodecanoyl-ACP (n-C12:0ACP) → Acyl carrier protein + 1,2-didodecanoyl-sn-glycerol 3-phosphate in the cytosol. 1-tetradecanoyl-sn-glycerol 3-phosphate O-acyltransferase (n-C12:0) (EC 2.3.1.51), encoded by WP_027312034.1.
- CTP + H+ + 1,2-didodecanoyl-sn-glycerol 3-phosphate → CDP-1,2-didodecanoylglycerol + Diphosphate in the cytosol. CDP-diacylglycerol synthetase (n-C12:0) (EC 2.7.7.41), encoded by WP_027312180.1.
- CDP-1,2-didodecanoylglycerol + Glycerol 3-phosphate → CMP + H+ + Phosphatidylglycerophosphate (didodecanoyl, n-C12:0) in the cytosol. Phosphatidylglycerol synthase (n-C12:0) (EC 2.7.8.5), encoded by WP_027313438.1.
- H2O + Phosphatidylglycerophosphate (didodecanoyl, n-C12:0) → Phosphatidylglycerol (didodecanoyl, n-C12:0) + Phosphate in the cytosol. Phosphatidylglycerol phosphate phosphatase (n-C14:0) (EC 3.1.3.27), encoded by WP_027312493.1.
- CDP-1,2-didodecanoylglycerol + L-Serine → CMP + H+ + Phosphatidylserine (didodecanoyl, n-C12:0) in the cytosol. Phosphatidylserine syntase (n-C12:0) (EC 2.7.8.8), encoded by WP_027312270.1.
- H+ + Phosphatidylserine (didodecanoyl, n-C12:0) → CO2 + Phosphatidylethanolamine (didodecanoyl, n-C12:0) in the cytosol. Phosphatidylserine decarboxylase (n-C12:0) (EC 4.1.1.65), encoded by WP_027311944.1.
- H2O + 1,2-didodecanoyl-sn-glycerol 3-phosphate → 1,2-Diacyl-sn-glycerol (didodecanoyl, n-C12:0) + Phosphate in the cytosol. Phosphatidate phosphatase (n-C12:0), no gene assigned.
- 1,2-Diacyl-sn-glycerol (didodecanoyl, n-C12:0) + ATP → ADP + H+ + 1,2-didodecanoyl-sn-glycerol 3-phosphate in the cytosol. Diacylglycerol kinase (n-C12:0), encoded by WP_027312585.1.
- H+ + Myristoyl-ACP (n-C14:0ACP) + Phosphate → Acyl carrier protein + Tetradecanoyl-phosphate (n-C14:0) in the cytosol. Acyl-(acyl carrier protein):phosphate acyltransferase (C14:0), encoded by WP_027313265.1 and WP_081414429.1.
- Glycerol 3-phosphate + Tetradecanoyl-phosphate (n-C14:0) → 1-tetradecanoyl-sn-glycerol 3-phosphate + H+ + Phosphate in the cytosol. Acyl-phosphate:glycerol-3-phosphate acyltransferase (C14:0), encoded by WP_035461922.1.
- 1-tetradecanoyl-sn-glycerol 3-phosphate + Myristoyl-ACP (n-C14:0ACP) → Acyl carrier protein + 1,2-ditetradecanoyl-sn-glycerol 3-phosphate in the cytosol. 1-tetradecanoyl-sn-glycerol 3-phosphate O-acyltransferase (n-C14:0) (EC 2.3.1.51), encoded by WP_027312034.1.
- CTP + H+ + 1,2-ditetradecanoyl-sn-glycerol 3-phosphate → CDP-1,2-ditetradecanoylglycerol + Diphosphate in the cytosol. CDP-diacylglycerol synthetase (n-C14:0) (EC 2.7.7.41), no gene assigned.
- CDP-1,2-ditetradecanoylglycerol + Glycerol 3-phosphate → CMP + H+ + Phosphatidylglycerophosphate (ditetradecanoyl, n-C14:0) in the cytosol. Phosphatidylglycerol synthase (n-C14:0), encoded by WP_027313438.1.
- H2O + Phosphatidylglycerophosphate (ditetradecanoyl, n-C14:0) → Phosphatidylglycerol (ditetradecanoyl, n-C14:0) + Phosphate in the cytosol. Phosphatidylglycerol phosphate phosphatase (n-C14:0), encoded by WP_027312493.1.
- CDP-1,2-ditetradecanoylglycerol + L-Serine → CMP + H+ + Phosphatidylserine (ditetradecanoyl, n-C14:0) in the cytosol. Phosphatidylserine syntase (n-C14:0), no gene assigned.
- H+ + Phosphatidylserine (ditetradecanoyl, n-C14:0) → CO2 + Phosphatidylethanolamine (ditetradecanoyl, n-C14:0) in the cytosol. Phosphatidylserine decarboxylase (n-C14:0), no gene assigned.
- H2O + 1,2-ditetradecanoyl-sn-glycerol 3-phosphate → 1,2-Diacyl-sn-glycerol (ditetradecanoyl, n-C14:0) + Phosphate in the cytosol. Phosphatidate phosphatase (n-C14:0), no gene assigned.
- 1,2-Diacyl-sn-glycerol (ditetradecanoyl, n-C14:0) + ATP → ADP + H+ + 1,2-ditetradecanoyl-sn-glycerol 3-phosphate in the cytosol. Diacylglycerol kinase (n-C14:0), encoded by WP_027312585.1.
- H2O + Tetradecanoyl-phosphate (n-C14:0) → 2 H+ + Phosphate + Tetradecanoate (n-C14:0) in the cytosol. Acylphosphatase (C14:0), encoded by WP_035461633.1.
- H+ + Phosphate + Cis-tetradec-7-enoyl-[acyl-carrier protein] (n-C14:1) → Acyl carrier protein + Tetradecanoyl-phosphate (n-C14:1) in the cytosol. Acyl-(acyl carrier protein):phosphate acyltransferase (C14:1), encoded by WP_027313265.1 and WP_081414429.1.
- Glycerol 3-phosphate + Tetradecanoyl-phosphate (n-C14:1) → 1-tetradec-7-enoyl-sn-glycerol 3-phosphate + H+ + Phosphate in the cytosol. Acyl-phosphate:glycerol-3-phosphate acyltransferase (C14:1), encoded by WP_035461922.1.
- 1-tetradec-7-enoyl-sn-glycerol 3-phosphate + Cis-tetradec-7-enoyl-[acyl-carrier protein] (n-C14:1) → Acyl carrier protein + 1,2-ditetradec-7-enoyl-sn-glycerol 3-phosphate in the cytosol. 1-tetradec-7-enoyl-sn-glycerol 3-phosphate O-acyltransferase (n-C14:1) (EC 2.3.1.51), encoded by WP_027312034.1.
- CTP + H+ + 1,2-ditetradec-7-enoyl-sn-glycerol 3-phosphate → CDP-1,2-ditetradec-7-enoylglycerol + Diphosphate in the cytosol. CDP-diacylglycerol synthetase (n-C14:1) (EC 2.7.7.41), no gene assigned.
- CDP-1,2-ditetradec-7-enoylglycerol + Glycerol 3-phosphate → CMP + H+ + Phosphatidylglycerophosphate (ditetradec-7-enoyl, n-C14:1) in the cytosol. Phosphatidylglycerol synthase (n-C14:1), encoded by WP_027313438.1.
- H2O + Phosphatidylglycerophosphate (ditetradec-7-enoyl, n-C14:1) → Phosphatidylglycerol (ditetradec-7-enoyl, n-C14:1) + Phosphate in the cytosol. Phosphatidylglycerol phosphate phosphatase (n-C14:1), encoded by WP_027312493.1.
- H2O + 1,2-ditetradec-7-enoyl-sn-glycerol 3-phosphate → 1,2-Diacyl-sn-glycerol (ditetradec-7-enoyl, n-C14:1) + Phosphate in the cytosol. Phosphatidate phosphatase (n-C14:1), no gene assigned.
- 1,2-Diacyl-sn-glycerol (ditetradec-7-enoyl, n-C14:1) + ATP → ADP + H+ + 1,2-ditetradec-7-enoyl-sn-glycerol 3-phosphate in the cytosol. Diacylglycerol kinase (n-C14:1), encoded by WP_027312585.1.
- H2O + Tetradecanoyl-phosphate (n-C14:1) → 2 H+ + Phosphate + Tetradecenoate (n-C14:1) in the cytosol. Acylphosphatase (C14:1), encoded by WP_035461633.1.
- 2-Acyl-sn-glycero-3-phosphoethanolamine (n-C14:1) + ATP + Tetradecenoate (n-C14:1) → AMP + Phosphatidylethanolamine (ditetradec-7-enoyl, n-C14:1) + Diphosphate in the cytosol. 2-acyl-glycerophospho-ethanolamine acyltransferase (n-C14:1), no gene assigned.
- H+ + Palmitoyl-ACP (n-C16:0ACP) + Phosphate → Acyl carrier protein + Hexadecanoyl-phosphate (n-C16:0) in the cytosol. Acyl-(acyl carrier protein):phosphate acyltransferase (C16:0), encoded by WP_027313265.1 and WP_081414429.1.
- Glycerol 3-phosphate + Hexadecanoyl-phosphate (n-C16:0) → 1-hexadecanoyl-sn-glycerol 3-phosphate + H+ + Phosphate in the cytosol. Acyl-phosphate:glycerol-3-phosphate acyltransferase (C16:0), encoded by WP_035461922.1.
- 1-hexadecanoyl-sn-glycerol 3-phosphate + Palmitoyl-ACP (n-C16:0ACP) → Acyl carrier protein + 1,2-dihexadecanoyl-sn-glycerol 3-phosphate in the cytosol. 1-hexadecanoyl-sn-glycerol 3-phosphate O-acyltransferase (n-C16:0) (EC 2.3.1.51), encoded by WP_027312034.1.
- CTP + H+ + 1,2-dihexadecanoyl-sn-glycerol 3-phosphate → CDP-1,2-dihexadecanoylglycerol + Diphosphate in the cytosol. CDP-diacylglycerol synthetase (n-C16:0) (EC 2.7.7.41), encoded by WP_027312180.1.
- CDP-1,2-dihexadecanoylglycerol + Myo-Inositol → CMP + H+ + Phosphatidyl 1D myo inositol in the cytosol. CDPPT160, no gene assigned.
- CDP-1,2-dihexadecanoylglycerol + Glycerol 3-phosphate → CMP + H+ + Phosphatidylglycerophosphate (dihexadecanoyl, n-C16:0) in the cytosol. Phosphatidylglycerol synthase (n-C16:0) (EC 2.7.8.5), encoded by WP_027313438.1.
- H2O + Phosphatidylglycerophosphate (dihexadecanoyl, n-C16:0) → Phosphatidylglycerol (dihexadecanoyl, n-C16:0) + Phosphate in the cytosol. Phosphatidylglycerol phosphate phosphatase (n-C16:0) (EC 3.1.3.27), encoded by WP_027312493.1.
- CDP-1,2-dihexadecanoylglycerol + L-Serine → CMP + H+ + Phosphatidylserine (dihexadecanoyl, n-C16:0) in the cytosol. Phosphatidylserine syntase (n-C16:0) (EC 2.7.8.8), encoded by WP_027312270.1.
- H+ + Phosphatidylserine (dihexadecanoyl, n-C16:0) → CO2 + Phosphatidylethanolamine (dihexadecanoyl, n-C16:0) in the cytosol. Phosphatidylserine decarboxylase (n-C16:0) (EC 4.1.1.65), encoded by WP_027311944.1.
- H2O + Hexadecanoyl-phosphate (n-C16:0) → 2 H+ + Hexadecanoate (n-C16:0) + Phosphate in the cytosol. Acylphosphatase (C16:0), encoded by WP_035461633.1.
- H+ + Cis-hexadec-9-enoyl-[acyl-carrier protein] (n-C16:1) + Phosphate → Acyl carrier protein + Hexadecanoyl-phosphate (n-C16:1) in the cytosol. Acyl-(acyl carrier protein):phosphate acyltransferase (C16:1), encoded by WP_027313265.1 and WP_081414429.1.
- Glycerol 3-phosphate + Hexadecanoyl-phosphate (n-C16:1) → 1-hexadec-9-enoyl-sn-glycerol 3-phosphate + H+ + Phosphate in the cytosol. Acyl-phosphate:glycerol-3-phosphate acyltransferase (C16:1), encoded by WP_035461922.1.
- 1-hexadec-9-enoyl-sn-glycerol 3-phosphate + Cis-hexadec-9-enoyl-[acyl-carrier protein] (n-C16:1) → Acyl carrier protein + 1,2-dihexadec-9-enoyl-sn-glycerol 3-phosphate in the cytosol. 1-hexadec-7-enoyl-sn-glycerol 3-phosphate O-acyltransferase (n-C16:1) (EC 2.3.1.51), encoded by WP_027312034.1.
- CTP + H+ + 1,2-dihexadec-9-enoyl-sn-glycerol 3-phosphate → CDP-1,2-dihexadec-9-enoylglycerol + Diphosphate in the cytosol. CDP-diacylglycerol synthetase (n-C16:1) (EC 2.7.7.41), encoded by WP_027312180.1.
- CDP-1,2-dihexadec-9-enoylglycerol + Glycerol 3-phosphate → CMP + H+ + Phosphatidylglycerophosphate (dihexadec-9-enoyl, n-C16:1) in the cytosol. Phosphatidylglycerol synthase (n-C16:1) (EC 2.7.8.5), encoded by WP_027313438.1.
- H2O + Phosphatidylglycerophosphate (dihexadec-9-enoyl, n-C16:1) → Phosphatidylglycerol (dihexadec-9-enoyl, n-C16:1) + Phosphate in the cytosol. Phosphatidylglycerol phosphate phosphatase (n-C16:1) (EC 3.1.3.27), encoded by WP_027312493.1.
- CDP-1,2-dihexadec-9-enoylglycerol + L-Serine → CMP + H+ + Phosphatidylserine (dihexadec-9-enoyl, n-C16:1) in the cytosol. Phosphatidylserine syntase (n-C16:1) (EC 2.7.8.8), encoded by WP_027312270.1.
- H+ + Phosphatidylserine (dihexadec-9-enoyl, n-C16:1) → CO2 + Phosphatidylethanolamine (dihexadec-9enoyl, n-C16:1) in the cytosol. Phosphatidylserine decarboxylase (n-C16:1) (EC 4.1.1.65), encoded by WP_027311944.1.
- H2O + Hexadecanoyl-phosphate (n-C16:1) → 2 H+ + Hexadecenoate (n-C16:1) + Phosphate in the cytosol. Acylphosphatase (C16:1), encoded by WP_035461633.1.
- H+ + Octadecanoyl-ACP (n-C18:0ACP) + Phosphate → Acyl carrier protein + Octadecanoyl-phosphate (n-C18:0) in the cytosol. Acyl-(acyl carrier protein):phosphate acyltransferase (C18:0), encoded by WP_027313265.1 and WP_081414429.1.
- Glycerol 3-phosphate + Octadecanoyl-phosphate (n-C18:0) → 1-octadecanoyl-sn-glycerol 3-phosphate + H+ + Phosphate in the cytosol. Acyl-phosphate:glycerol-3-phosphate acyltransferase (C18:0), encoded by WP_035461922.1.
- 1-octadecanoyl-sn-glycerol 3-phosphate + Octadecanoyl-ACP (n-C18:0ACP) → Acyl carrier protein + 1,2-dioctadecanoyl-sn-glycerol 3-phosphate in the cytosol. 1-octadecanoyl-sn-glycerol 3-phosphate O-acyltransferase (n-C18:0) (EC 2.3.1.51), encoded by WP_027312034.1.
- CTP + H+ + 1,2-dioctadecanoyl-sn-glycerol 3-phosphate → CDP-1,2-dioctadecanoylglycerol + Diphosphate in the cytosol. CDP-diacylglycerol synthetase (n-C18:0) (EC 2.7.7.41), encoded by WP_027312180.1.
- CDP-1,2-dioctadecanoylglycerol + Glycerol 3-phosphate → CMP + H+ + Phosphatidylglycerophosphate (dioctadecanoyl, n-C18:0) in the cytosol. Phosphatidylglycerol synthase (n-C18:0) (EC 2.7.8.5), encoded by WP_027313438.1.
- H2O + Phosphatidylglycerophosphate (dioctadecanoyl, n-C18:0) → Phosphatidylglycerol (dioctadecanoyl, n-C18:0) + Phosphate in the cytosol. Phosphatidylglycerol phosphate phosphatase (n-C18:0) (EC 3.1.3.27), encoded by WP_027312493.1.
- CDP-1,2-dioctadecanoylglycerol + L-Serine → CMP + H+ + Phosphatidylserine (dioctadecanoyl, n-C18:0) in the cytosol. Phosphatidylserine syntase (n-C18:0) (EC 2.7.8.8), encoded by WP_027312270.1.
- H+ + Phosphatidylserine (dioctadecanoyl, n-C18:0) → CO2 + Phosphatidylethanolamine (dioctadecanoyl, n-C18:0) in the cytosol. Phosphatidylserine decarboxylase (n-C18:0) (EC 4.1.1.65), encoded by WP_027311944.1.
- H2O + 1,2-dioctadecanoyl-sn-glycerol 3-phosphate → 1,2-Diacyl-sn-glycerol (dioctadecanoyl, n-C18:0) + Phosphate in the cytosol. Phosphatidate phosphatase (n-C18:0), no gene assigned.
- 1,2-Diacyl-sn-glycerol (dioctadecanoyl, n-C18:0) + ATP → ADP + H+ + 1,2-dioctadecanoyl-sn-glycerol 3-phosphate in the cytosol. Diacylglycerol kinase (n-C18:0), encoded by WP_027312585.1.
- H+ + Cis-octadec-11-enoyl-[acyl-carrier protein] (n-C18:1) + Phosphate → Acyl carrier protein + Octadecanoyl-phosphate (n-C18:1) in the cytosol. Acyl-(acyl carrier protein):phosphate acyltransferase (C18:1), encoded by WP_027313265.1 and WP_081414429.1.
- Glycerol 3-phosphate + Octadecanoyl-phosphate (n-C18:1) → 1-octadec-11-enoyl-sn-glycerol 3-phosphate + H+ + Phosphate in the cytosol. Acyl-phosphate:glycerol-3-phosphate acyltransferase (C18:1), encoded by WP_035461922.1.
- 1-octadec-11-enoyl-sn-glycerol 3-phosphate + Cis-octadec-11-enoyl-[acyl-carrier protein] (n-C18:1) → Acyl carrier protein + 1,2-dioctadec-11-enoyl-sn-glycerol 3-phosphate in the cytosol. 1-octadec-7-enoyl-sn-glycerol 3-phosphate O-acyltransferase (n-C18:1) (EC 2.3.1.51), encoded by WP_027312034.1.
- CTP + H+ + 1,2-dioctadec-11-enoyl-sn-glycerol 3-phosphate → CDP-1,2-dioctadec-11-enoylglycerol + Diphosphate in the cytosol. CDP-diacylglycerol synthetase (n-C18:1) (EC 2.7.7.41), encoded by WP_027312180.1.
- CDP-1,2-dioctadec-11-enoylglycerol + Glycerol 3-phosphate → CMP + H+ + Phosphatidylglycerophosphate (dioctadec-11-enoyl, n-C18:1) in the cytosol. Phosphatidylglycerol synthase (n-C18:1) (EC 2.7.8.5), encoded by WP_027313438.1.
- H2O + Phosphatidylglycerophosphate (dioctadec-11-enoyl, n-C18:1) → Phosphatidylglycerol (dioctadec-11-enoyl, n-C18:1) + Phosphate in the cytosol. Phosphatidylglycerol phosphate phosphatase (n-C18:1) (EC 3.1.3.27), encoded by WP_027312493.1.
- CDP-1,2-dioctadec-11-enoylglycerol + L-Serine → CMP + H+ + Phosphatidylserine (dioctadec-11-enoyl, n-C18:1) in the cytosol. Phosphatidylserine syntase (n-C18:1) (EC 2.7.8.8), encoded by WP_027312270.1.
- H+ + Phosphatidylserine (dioctadec-11-enoyl, n-C18:1) → CO2 + Phosphatidylethanolamine (dioctadec-11-enoyl, n-C18:1) in the cytosol. Phosphatidylserine decarboxylase (n-C18:1) (EC 4.1.1.65), encoded by WP_027311944.1.
- H2O + 1,2-dioctadec-11-enoyl-sn-glycerol 3-phosphate → 1,2-Diacyl-sn-glycerol (dioctadec-11-enoyl, n-C18:1) + Phosphate in the cytosol. Phosphatidate phosphatase (n-C18:1), no gene assigned.
- 1,2-Diacyl-sn-glycerol (dioctadec-11-enoyl, n-C18:1) + ATP → ADP + H+ + 1,2-dioctadec-11-enoyl-sn-glycerol 3-phosphate in the cytosol. Diacylglycerol kinase (n-C18:1), encoded by WP_027312585.1.
- H2O + Octadecanoyl-phosphate (n-C18:1) → 2 H+ + Octadecenoate (n-C18:1) + Phosphate in the cytosol. Acylphosphatase (C18:1), encoded by WP_035461633.1.
- 1,2-Diacyl-sn-glycerol (dihexadecanoyl, n-C16:0) + ATP → ADP + H+ + 1,2-dihexadecanoyl-sn-glycerol 3-phosphate in the cytosol. Diacylglycerol kinase (n-C16:0) (EC 2.7.1.107), encoded by WP_027312585.1.
- 1,2-Diacyl-sn-glycerol (dihexadec-9-enoyl, n-C16:1) + ATP → ADP + H+ + 1,2-dihexadec-9-enoyl-sn-glycerol 3-phosphate in the cytosol. Diacylglycerol kinase (n-C16:1), encoded by WP_027312585.1.
- Sn-Glycero-3-phosphocholine + H2O → Choline + Glycerol 3-phosphate + H+ in the cytosol. Glycerophosphodiester phosphodiesterase (Glycerophosphocholine) (EC 3.1.4.46), encoded by WP_027312593.1.
- Glycerol 3-phosphate + NAD+ ⇌ Dihydroxyacetone phosphate + H+ + NADH in the cytosol. Glycerol-3-phosphate dehydrogenase (NAD) (EC 1.1.1.94), encoded by WP_081414403.1.
- Sn-Glycero-3-phosphoethanolamine + H2O → Ethanolamine + Glycerol 3-phosphate + H+ in the cytosol. Glycerophosphodiester phosphodiesterase (Glycerophosphoethanolamine) (EC 3.1.4.46), encoded by WP_027312593.1.
- Glycerophosphoserine + H2O → Glycerol 3-phosphate + H+ + L-Serine in the cytosol. Glycerophosphodiester phosphodiesterase (Glycerophosphoserine) (EC 3.1.4.46), encoded by WP_027312593.1.
- Glycerophosphoglycerol + H2O → Glycerol + Glycerol 3-phosphate + H+ in the cytosol. Glycerophosphodiester phosphodiesterase (Glycerophosphoglycerol) (EC 3.1.4.46), encoded by WP_027312593.1.
- Sn-Glycero-3-phospho-1-inositol + H2O → Glycerol 3-phosphate + H+ + Myo-Inositol in the cytosol. Glycerophosphodiester phosphodiesterase (Glycerophosphoinositol) (EC 3.1.4.44), encoded by WP_027312593.1.
- Sn-Glycero-3-phospho-1-inositol + H2O → Glycerol 3-phosphate + H+ + Myo-Inositol in the periplasm. Glycerophosphodiester phosphodiesterase (Glycerophosphoinositol) (EC 3.1.4.44), no gene assigned.
- H2O + 1,2-dihexadec-9-enoyl-sn-glycerol 3-phosphate → 1,2-Diacyl-sn-glycerol (dihexadec-9-enoyl, n-C16:1) + Phosphate in the periplasm. Phosphatidate phosphatase (periplasmic, n-C16:1), no gene assigned.
- H2O + Phosphatidylglycerophosphate (didodecanoyl, n-C12:0) → Phosphatidylglycerol (didodecanoyl, n-C12:0) + Phosphate in the periplasm. Phosphatidylglycerol phosphate phosphatase (periplasm, n-C14:0) (EC 3.1.3.27), encoded by WP_027312493.1.
- H2O + Phosphatidylglycerol (didodecanoyl, n-C12:0) → 1-Acyl-sn-glycero-3-phosphoglycerol (n-C12:0) + Dodecanoate (n-C12:0) + H+ in the periplasm. Phospholipase A2 (phosphatidylglycerol, n-C12:0) (periplasm), no gene assigned.
- 1-Acyl-sn-glycero-3-phosphoglycerol (n-C12:0) + H2O → Dodecanoate (n-C12:0) + Glycerophosphoglycerol + H+ in the periplasm. Lysophospholipase L1 (2-acylglycerophosphoglycerol, n-C12:0) (periplasm), encoded by WP_035461036.1.
- H2O + Phosphatidylglycerophosphate (ditetradecanoyl, n-C14:0) → Phosphatidylglycerol (ditetradecanoyl, n-C14:0) + Phosphate in the periplasm. Phosphatidylglycerol phosphate phosphatase (periplasm, n-C14:0), encoded by WP_027312493.1.
- H2O + Phosphatidylglycerol (ditetradecanoyl, n-C14:0) → 1-Acyl-sn-glycero-3-phosphoglycerol (n-C14:0) + H+ + Tetradecanoate (n-C14:0) in the periplasm. Phospholipase A2 (phosphatidylglycerol, n-C14:0) (periplasm), no gene assigned.
- 1-Acyl-sn-glycero-3-phosphoglycerol (n-C14:0) + H2O → Glycerophosphoglycerol + H+ + Tetradecanoate (n-C14:0) in the periplasm. Lysophospholipase L1 (2-acylglycerophosphoglycerol, n-C14:0) (periplasm), encoded by WP_035461036.1.
- H2O + Phosphatidylglycerophosphate (ditetradec-7-enoyl, n-C14:1) → Phosphatidylglycerol (ditetradec-7-enoyl, n-C14:1) + Phosphate in the periplasm. Phosphatidylglycerol phosphate phosphatase (periplasm, n-C14:1), encoded by WP_027312493.1.
- H2O + Phosphatidylglycerol (ditetradec-7-enoyl, n-C14:1) → 1-Acyl-sn-glycero-3-phosphoglycerol (n-C14:1) + H+ + Tetradecenoate (n-C14:1) in the periplasm. Phospholipase A2 (phosphatidylglycerol, n-C14:1) (periplasm), no gene assigned.
- 1-Acyl-sn-glycero-3-phosphoglycerol (n-C14:1) + H2O → Glycerophosphoglycerol + H+ + Tetradecenoate (n-C14:1) in the periplasm. Lysophospholipase L1 (2-acylglycerophosphoglycerol, n-C14:1) (periplasm), encoded by WP_035461036.1.
- H2O + Phosphatidylglycerophosphate (dihexadecanoyl, n-C16:0) → Phosphatidylglycerol (dihexadecanoyl, n-C16:0) + Phosphate in the periplasm. Phosphatidylglycerol phosphate phosphatase (periplasm, n-C16:0) (EC 3.1.3.27), encoded by WP_027312493.1.
- H2O + Phosphatidylglycerol (dihexadecanoyl, n-C16:0) → 1-Acyl-sn-glycero-3-phosphoglycerol (n-C16:0) + H+ + Hexadecanoate (n-C16:0) in the periplasm. Phospholipase A2 (phosphatidylglycerol, n-C16:0) (periplasm), no gene assigned.
- 1-Acyl-sn-glycero-3-phosphoglycerol (n-C16:0) + H2O → Glycerophosphoglycerol + H+ + Hexadecanoate (n-C16:0) in the periplasm. Lysophospholipase L1 (2-acylglycerophosphoglycerol, n-C16:0) (periplasm), encoded by WP_035461036.1.
- H2O + Phosphatidylglycerophosphate (dihexadec-9-enoyl, n-C16:1) → Phosphatidylglycerol (dihexadec-9-enoyl, n-C16:1) + Phosphate in the periplasm. Phosphatidylglycerol phosphate phosphatase (periplasm, n-C16:1) (EC 3.1.3.27), encoded by WP_027312493.1.
- H2O + Phosphatidylglycerol (dihexadec-9-enoyl, n-C16:1) → 1-Acyl-sn-glycero-3-phosphoglycerol (n-C16:1) + H+ + Hexadecenoate (n-C16:1) in the periplasm. Phospholipase A2 (phosphatidylglycerol, n-C16:1) (periplasm), no gene assigned.
- 1-Acyl-sn-glycero-3-phosphoglycerol (n-C16:1) + H2O → Glycerophosphoglycerol + H+ + Hexadecenoate (n-C16:1) in the periplasm. Lysophospholipase L1 (2-acylglycerophosphoglycerol, n-C16:1) (periplasm), encoded by WP_035461036.1.
- H2O + Phosphatidylglycerophosphate (dioctadecanoyl, n-C18:0) → Phosphatidylglycerol (dioctadecanoyl, n-C18:0) + Phosphate in the periplasm. Phosphatidylglycerol phosphate phosphatase (periplasm, n-C18:0) (EC 3.1.3.27), encoded by WP_027312493.1.
- H2O + Phosphatidylglycerol (dioctadecanoyl, n-C18:0) → 1-Acyl-sn-glycero-3-phosphoglycerol (n-C18:0) + H+ + Octadecanoate (n-C18:0) in the periplasm. Phospholipase A2 (phosphatidylglycerol, n-C18:0) (periplasm), no gene assigned.
- 1-Acyl-sn-glycero-3-phosphoglycerol (n-C18:0) + H2O → Glycerophosphoglycerol + H+ + Octadecanoate (n-C18:0) in the periplasm. Lysophospholipase L1 (2-acylglycerophosphoglycerol, n-C18:0) (periplasm), encoded by WP_035461036.1.
- H2O + Phosphatidylglycerophosphate (dioctadec-11-enoyl, n-C18:1) → Phosphatidylglycerol (dioctadec-11-enoyl, n-C18:1) + Phosphate in the periplasm. Phosphatidylglycerol phosphate phosphatase (periplasm, n-C18:1) (EC 3.1.3.27), encoded by WP_027312493.1.
- H2O + Phosphatidylglycerol (dioctadec-11-enoyl, n-C18:1) → 1-Acyl-sn-glycero-3-phosphoglycerol (n-C18:1) + H+ + Octadecenoate (n-C18:1) in the periplasm. Phospholipase A2 (phosphatidylglycerol, n-C18:1) (periplasm), no gene assigned.
- 1-Acyl-sn-glycero-3-phosphoglycerol (n-C18:1) + H2O → Glycerophosphoglycerol + H+ + Octadecenoate (n-C18:1) in the periplasm. Lysophospholipase L1 (2-acylglycerophosphoglycerol, n-C18:1) (periplasm), encoded by WP_035461036.1.
- H2O + Phosphatidylethanolamine (ditetradec-7-enoyl, n-C14:1) → 2-Acyl-sn-glycero-3-phosphoethanolamine (n-C14:1) + H+ + Tetradecenoate (n-C14:1) in the periplasm. Phospholipase A1 (phosphatidylethanolamine, n-C14:1) (periplasm), no gene assigned.
- H2O + 1,2-didodecanoyl-sn-glycerol 3-phosphate → 1-dodecanoyl-sn-glycerol 3-phosphate + Dodecanoate (n-C12:0) + H+ in the periplasm. Phospholipase A2 (phosphatidate, n-C12:0) (periplasm) (EC 3.1.1.4), no gene assigned.
- 1-dodecanoyl-sn-glycerol 3-phosphate + H2O → Dodecanoate (n-C12:0) + Glycerol 3-phosphate + H+ in the periplasm. Lysophospholipase L1 (2-acylglycerophosphotidate, n-C12:0) (periplasm) (EC 3.1.1.5), encoded by WP_035461036.1.
- H2O + 1,2-ditetradecanoyl-sn-glycerol 3-phosphate → 1-tetradecanoyl-sn-glycerol 3-phosphate + H+ + Tetradecanoate (n-C14:0) in the periplasm. Phospholipase A2 (phosphatidate, n-C14:0) (periplasm) (EC 3.1.1.4), no gene assigned.
- 1-tetradecanoyl-sn-glycerol 3-phosphate + H2O → Glycerol 3-phosphate + H+ + Tetradecanoate (n-C14:0) in the periplasm. Lysophospholipase L1 (2-acylglycerophosphotidate, n-C14:0) (periplasm) (EC 3.1.1.5), encoded by WP_035461036.1.
- H2O + 1,2-ditetradec-7-enoyl-sn-glycerol 3-phosphate → 1-tetradec-7-enoyl-sn-glycerol 3-phosphate + H+ + Tetradecenoate (n-C14:1) in the periplasm. Phospholipase A2 (phosphatidate, n-C14:1) (periplasm) (EC 3.1.1.4), no gene assigned.
- 1-tetradec-7-enoyl-sn-glycerol 3-phosphate + H2O → Glycerol 3-phosphate + H+ + Tetradecenoate (n-C14:1) in the periplasm. Lysophospholipase L1 (2-acylglycerophosphotidate, n-C14:1) (periplasm) (EC 3.1.1.5), encoded by WP_035461036.1.
- H2O + 1,2-dihexadecanoyl-sn-glycerol 3-phosphate → 1-hexadecanoyl-sn-glycerol 3-phosphate + H+ + Hexadecanoate (n-C16:0) in the periplasm. Phospholipase A2 (phosphatidate, n-C16:0) (periplasm) (EC 3.1.1.4), no gene assigned.
- 1-hexadecanoyl-sn-glycerol 3-phosphate + H2O → Glycerol 3-phosphate + H+ + Hexadecanoate (n-C16:0) in the periplasm. Lysophospholipase L1 (2-acylglycerophosphotidate, n-C16:0) (periplasm) (EC 3.1.1.5), encoded by WP_035461036.1.
- H2O + 1,2-dihexadec-9-enoyl-sn-glycerol 3-phosphate → 1-hexadec-9-enoyl-sn-glycerol 3-phosphate + H+ + Hexadecenoate (n-C16:1) in the periplasm. Phospholipase A2 (phosphatidate, n-C16:1) (periplasm), no gene assigned.
- 1-hexadec-9-enoyl-sn-glycerol 3-phosphate + H2O → Glycerol 3-phosphate + H+ + Hexadecenoate (n-C16:1) in the periplasm. Lysophospholipase L1 (2-acylglycerophosphotidate, n-C16:1) (periplasm), encoded by WP_035461036.1.
- H2O + 1,2-dioctadecanoyl-sn-glycerol 3-phosphate → 1-octadecanoyl-sn-glycerol 3-phosphate + H+ + Octadecanoate (n-C18:0) in the periplasm. Phospholipase A2 (phosphatidate, n-C18:0) (periplasm) (EC 3.1.1.4), no gene assigned.
- 1-octadecanoyl-sn-glycerol 3-phosphate + H2O → Glycerol 3-phosphate + H+ + Octadecanoate (n-C18:0) in the periplasm. Lysophospholipase L1 (2-acylglycerophosphotidate, n-C18:0) (periplasm) (EC 3.1.1.5), encoded by WP_035461036.1.
- H2O + 1,2-dioctadec-11-enoyl-sn-glycerol 3-phosphate → 1-octadec-11-enoyl-sn-glycerol 3-phosphate + H+ + Octadecenoate (n-C18:1) in the periplasm. Phospholipase A2 (phosphatidate, n-C18:1) (periplasm), no gene assigned.
- 1-octadec-11-enoyl-sn-glycerol 3-phosphate + H2O → Glycerol 3-phosphate + H+ + Octadecenoate (n-C18:1) in the periplasm. Lysophospholipase L1 (2-acylglycerophosphotidate, n-C18:1) (periplasm), encoded by WP_035461036.1.
- H2O + Phosphatidylethanolamine (didodecanoyl, n-C12:0) → 1-Acyl-sn-glycero-3-phosphoethanolamine (n-C12:0) + Dodecanoate (n-C12:0) + H+ in the periplasm. Phospholipase A2 (phosphatidylethanolamine, n-C12:0) (periplasm), no gene assigned.
- 1-Acyl-sn-glycero-3-phosphoethanolamine (n-C12:0) + H2O → Dodecanoate (n-C12:0) + Sn-Glycero-3-phosphoethanolamine + H+ in the periplasm. Lysophospholipase L1 (2-acylglycerophosphoethanolamine, n-C12:0) (periplasm), encoded by WP_035461036.1.
- H2O + Phosphatidylethanolamine (ditetradecanoyl, n-C14:0) → 1-Acyl-sn-glycero-3-phosphoethanolamine (n-C14:0) + H+ + Tetradecanoate (n-C14:0) in the periplasm. Phospholipase A2 (phosphatidylethanolamine, n-C14:0) (periplasm), no gene assigned.
- 1-Acyl-sn-glycero-3-phosphoethanolamine (n-C14:0) + H2O → Sn-Glycero-3-phosphoethanolamine + H+ + Tetradecanoate (n-C14:0) in the periplasm. Lysophospholipase L1 (2-acylglycerophosphoethanolamine, n-C14:0) (periplasm), encoded by WP_035461036.1.
- H2O + Phosphatidylethanolamine (dihexadecanoyl, n-C16:0) → 1-Acyl-sn-glycero-3-phosphoethanolamine (n-C16:0) + H+ + Hexadecanoate (n-C16:0) in the periplasm. Phospholipase A2 (phosphatidylethanolamine, n-C16:0) (periplasm), no gene assigned.
- 1-Acyl-sn-glycero-3-phosphoethanolamine (n-C16:0) + H2O → Sn-Glycero-3-phosphoethanolamine + H+ + Hexadecanoate (n-C16:0) in the periplasm. Lysophospholipase L1 (2-acylglycerophosphoethanolamine, n-C16:0) (periplasm), encoded by WP_035461036.1.
- H2O + Phosphatidylethanolamine (dihexadec-9enoyl, n-C16:1) → 1-Acyl-sn-glycero-3-phosphoethanolamine (n-C16:1) + H+ + Hexadecenoate (n-C16:1) in the periplasm. Phospholipase A2 (phosphatidylethanolamine, n-C16:1) (periplasm), no gene assigned.
- 1-Acyl-sn-glycero-3-phosphoethanolamine (n-C16:1) + H2O → Sn-Glycero-3-phosphoethanolamine + H+ + Hexadecenoate (n-C16:1) in the periplasm. Lysophospholipase L1 (2-acylglycerophosphoethanolamine, n-C16:1) (periplasm), encoded by WP_035461036.1.
- H2O + Phosphatidylethanolamine (dioctadecanoyl, n-C18:0) → 1-Acyl-sn-glycero-3-phosphoethanolamine (n-C18:0) + H+ + Octadecanoate (n-C18:0) in the periplasm. Phospholipase A2 (phosphatidylethanolamine, n-C18:0) (periplasm), no gene assigned.
- 1-Acyl-sn-glycero-3-phosphoethanolamine (n-C18:0) + H2O → Sn-Glycero-3-phosphoethanolamine + H+ + Octadecanoate (n-C18:0) in the periplasm. Lysophospholipase L1 (2-acylglycerophosphoethanolamine, n-C18:0) (periplasm), encoded by WP_035461036.1.
- H2O + Phosphatidylethanolamine (dioctadec-11-enoyl, n-C18:1) → 1-Acyl-sn-glycero-3-phosphoethanolamine (n-C18:1) + H+ + Octadecenoate (n-C18:1) in the periplasm. Phospholipase A2 (phosphatidylethanolamine, n-C18:1) (periplasm), no gene assigned.
- 1-Acyl-sn-glycero-3-phosphoethanolamine (n-C18:1) + H2O → Sn-Glycero-3-phosphoethanolamine + H+ + Octadecenoate (n-C18:1) in the periplasm. Lysophospholipase L1 (2-acylglycerophosphoethanolamine, n-C18:1) (periplasm), encoded by WP_035461036.1.
- 5 H+ + 3 NADH + Sulfite → 3 H2O + Hydrogen sulfide + 3 NAD+ in the cytosol. Sulfite reductase, no gene assigned.